Organism: Salipiger thiooxidans. Proteins placed by automatic annotation (unreviewed entries).

Sub-pathway: XMP from IMP
Step 1 of 1: IMP dehydrogenase (EC 1.1.1.205). Genes: guaB (SAMN04488105_11758, A0A1G7K632)
  IMP + NAD(+) + H2O = XMP + NADH + H(+) [RHEA:11708]

Pathway: XMP biosynthesis via de novo pathway (purine metabolism) in Salipiger thiooxidans.
